MapMan bin: RNA processing > pre-mRNA splicing > U2-type-intron-specific major spliceosome > U1 small nuclear ribonucleoprotein particle (snRNP) > protein factor (U1-70K)
Species: Zea mays
Database: MapMan bin assignment (PLAZA 5.0)
Identifier: 16.2.1.1.1
Parent bin: RNA processing > pre-mRNA splicing > U2-type-intron-specific major spliceosome > U1 small nuclear ribonucleoprotein particle (snRNP)

Genes assigned to this bin (1):
- LOC542179 (U1 snRNP)
